Valine, leucine and isoleucine biosynthesis in Candidatus Tachikawaea gelatinosa
Subsystem of KBase model GCF_000828815.1, a genome-scale metabolic model of Candidatus Tachikawaea gelatinosa. It holds 9 reactions and 6 genes.
The model file names no subsystems; reactions are grouped by the subsystem or pathway that their identifiers have in BiGG, VMH, KEGG or MetaCyc, so a group may be only a fragment of its pathway.

- H2O + Acetyl-CoA + 3-Methyl-2-oxobutanoate => CoA + H+ + 2-Isopropylmalate in the cytosol. acetyl-CoA:3-methyl-2-oxobutanoate C-acetyltransferase (thioester-hydrolysing, carboxymethyl-forming) (EC 2.3.3.13, 4.1.3.12), encoded by TGUWTKB_RS01130.
- 2-Isopropylmalate <=> H2O + 2-Isopropylmaleate in the cytosol. 2-Isopropylmalate hydro-lyase (EC 4.2.1.33), encoded by TGUWTKB_RS01145 or TGUWTKB_RS01140 or (TGUWTKB_RS01140 and TGUWTKB_RS01145).
- 3-Isopropylmalate <=> H2O + 2-Isopropylmaleate in the cytosol. 3-Isopropylmalate hydro-lyase (EC 4.2.1.33), encoded by TGUWTKB_RS01145 or TGUWTKB_RS01140 or (TGUWTKB_RS01140 and TGUWTKB_RS01145).
- 2-Aceto-2-hydroxybutanoate <=> (R)-3-Hydroxy-3-methyl-2-oxopentanoate in the cytosol. (S)-2-Aceto-2-hydroxybutanoate:NADP+ oxidoreductase (isomerizing) (EC 1.1.1.86, 5.4.99.3), encoded by TGUWTKB_RS00805.
- NADP + 2,3-Dihydroxy-3-methylvalerate <=> NADPH + H+ + (R)-3-Hydroxy-3-methyl-2-oxopentanoate in the cytosol. (R)-2,3-Dihydroxy-3-methylpentanoate:NADP+ oxidoreductase (isomerizing) (EC 1.1.1.86), encoded by TGUWTKB_RS00805.
- NAD + 3-Isopropylmalate <=> NADH + H+ + 2-isopropyl-3-oxosuccinate in the cytosol. 3-Isopropylmalate:NAD+ oxidoreductase (EC 1.1.1.85), encoded by TGUWTKB_RS01135.
- 2,3-Dihydroxy-3-methylvalerate => H2O + 3MOP in the cytosol. (R)-2,3-Dihydroxy-3-methylpentanoate hydro-lyase (EC 4.2.1.9), encoded by TGUWTKB_RS00795.
- NADH + NH3 + H+ + 3MOP => H2O + NAD + L-Isoleucine in the cytosol. L-Isoleucine:NAD+ oxidoreductase(deaminating) (EC 1.4.1.9), no gene assigned.
- NADP + 2,3-Dihydroxy-isovalerate <=> NADPH + H+ + 2-Oxo-3-hydroxyisovalerate in the cytosol. (R)-2,3-Dihydroxy-3-methylbutanoate:NADP+ oxidoreductase (isomerizing) (EC 1.1.1.86), encoded by TGUWTKB_RS00805.